Organism: Brassica napus

Inferred computationally, by protein orthology, from the curated rice pathway; names of forms and residue numbers follow that pathway's proteins.

Steps in order:

1. alpha,alpha-trehalose-phosphate synthase (UDP-forming)
Inputs: G6P + UDP-Glc
Outputs: UDP + αα-T6P + H+
Takes place in: cytosol
Catalysed by: alpha,alpha-trehalose-phosphate synthase (UDP-forming), alpha,alpha-trehalose-phosphate synthase (UDP-forming) activity (EC 2.4.1.15)
Where:
  G6P = alpha-D-glucose 6-phosphate(2-)
  UDP-Glc = UDP-alpha-D-glucose(2-)
  αα-T6P = alpha,alpha-trehalose 6-phosphate
  alpha,alpha-trehalose-phosphate synthase (UDP-forming) = any of Homologues of trehalose-6-phosphate synthase (LOC_OS03G12360.1), Homologues of trehalose-6-phosphate synthase (LOC_OS05G44210.1), Homologues of trehalose-6-phosphate synthase (LOC_OS09G20990.1), Homologues of trehalose-6-phosphate synthase (LOC_OS02G54820.1)
  Homologues of trehalose-6-phosphate synthase (LOC_OS03G12360.1) = any of GSBRNA2T00117906001, GSBRNA2T00124389001
  Homologues of trehalose-6-phosphate synthase (LOC_OS05G44210.1) = any of LOC106354691, GSBRNA2T00036543001, LOC106354550, GSBRNA2T00084348001
  Homologues of trehalose-6-phosphate synthase (LOC_OS09G20990.1) = any of GSBRNA2T00116587001, GSBRNA2T00020794001, GSBRNA2T00026823001, GSBRNA2T00075794001, GSBRNA2T00014856001, GSBRNA2T00037834001, GSBRNA2T00153227001, GSBRNA2T00050102001
  Homologues of trehalose-6-phosphate synthase (LOC_OS02G54820.1) = any of LOC106375909, LOC106441723
Next: step 2

2. Trehalose-phosphatase
Inputs: αα-T6P + H2O
Outputs: alpha,alpha'-trehalose + Pi
Takes place in: cytosol
Catalysed by: Homologues of trehalose-phosphatase (LOC_Os10g40550), trehalose-phosphatase activity (EC 3.1.3.12)
Where:
  Homologues of trehalose-phosphatase (LOC_Os10g40550) = any of LOC111198494, GSBRNA2T00053582001, GSBRNA2T00110181001, GSBRNA2T00019888001

Members (20): GSBRNA2T00014856001, GSBRNA2T00019888001, GSBRNA2T00020794001, GSBRNA2T00026823001, GSBRNA2T00036543001, GSBRNA2T00037834001, GSBRNA2T00050102001, GSBRNA2T00053582001, GSBRNA2T00075794001, GSBRNA2T00084348001, GSBRNA2T00110181001, GSBRNA2T00116587001, GSBRNA2T00117906001, GSBRNA2T00124389001, GSBRNA2T00153227001, LOC106354550, LOC106354691, LOC106375909, LOC106441723, LOC111198494

These steps make up the pathway: Trehalose biosynthesis I
Plant Reactome R-BNA-1119516; GO: trehalose biosynthetic process (GO:0005992)

Parent pathway: Carbohydrate metabolism